Pathway: Cytoskeleton in muscle cells - Spironucleus salmonicida
KEGG pathway ssao04820
Organism: Spironucleus salmonicida (Eukaryotes > Protists > Metamonada > Diplomonads)
Derived from the reference map by orthology, which does not show that the pathway is active here.
Only part of this genome's gene assignments is listed here.
Class: Cellular Processes > Cell motility

Genes
SS50377_20941 (94294964): sodium/potassium-transporting ATPase subunit alpha [K01539; EC 7.2.2.13]
SS50377_22285 (94296308): enolase 1/2/3 [K01689; EC 4.2.1.11]
